Tryptophan metabolism in Vulcanisaeta distributa (strain DSM 14429 / JCM 11212 / NBRC 100878 / IC-017)
Subsystem of Path2Models BMID000000141515, a genome-scale metabolic model of Vulcanisaeta distributa (strain DSM 14429 / JCM 11212 / NBRC 100878 / IC-017). It holds 7 reactions and 19 genes.
The model assigns no subsystems; reactions are grouped by the KEGG pathway of their KEGG reaction, so a group may be only a fragment of its pathway. Arrows are two-way because the pipeline did not curate directions.

- CoA + acetoacetyl-CoA(4-) ⇌ 2 acetyl-CoA(4-) in the intracellular. Acetyl-CoA:acetyl-CoA C-acetyltransferase (EC 2.3.1.16, 2.3.1.9), encoded by VDIS_RS01255 [Vdis_0257] or VDIS_RS02690 [Vdis_0552] or VDIS_RS02695 [Vdis_0553] or VDIS_RS08210 [Vdis_1667] or VDIS_RS08720 [Vdis_1768] or VDIS_RS09680 [Vdis_1966] or VDIS_RS11065 [Vdis_2251].
- H2O + crotonoyl-CoA(4-) ⇌ (S)-3-hydroxybutanoyl-CoA(4-) in the intracellular. (S)-3-Hydroxybutanoyl-CoA hydro-lyase (EC 4.2.1.-, 4.2.1.116, 4.2.1.17, 4.2.1.55), encoded by VDIS_RS01260 [Vdis_0258] or VDIS_RS09470 [Vdis_1924] or MetaCyc_GHT7_260_MONOMER or MetaCyc_GHT7_764_MONOMER or MetaCyc_GHT7_1251_MONOMER or MetaCyc_GHT7_1620_MONOMER or MetaCyc_GHT7_2233_MONOMER.
- H(+) + NADH(2-) + acetoacetyl-CoA(4-) ⇌ (S)-3-hydroxybutanoyl-CoA(4-) + NAD(+) in the intracellular. (S)-3-Hydroxybutanoyl-CoA:NAD+ oxidoreductase (EC 1.1.1.157, 1.1.1.211, 1.1.1.35), encoded by VDIS_RS01260 [Vdis_0258] or VDIS_RS09470 [Vdis_1924] or VDIS_RS06275 [Vdis_1281].
- H2O + indole-3-acetaldehyde + NAD(+) ⇌ 2 H(+) + NADH(2-) + indole-3-acetate in the intracellular. Indole-3-acetaldehyde:NAD+ oxidoreductase (EC 1.2.1.3), encoded by VDIS_RS05605 [Vdis_1136] or MetaCyc_GHT7_1681_MONOMER.
- H(+) + indole-3-acetonitrile + 2 H2O ⇌ H(+) + NH4(+) + indole-3-acetate in the intracellular. 3-Indoleacetonitrile aminohydrolase (EC 3.5.5.1), encoded by MetaCyc_GHT7_2066_MONOMER or MetaCyc_GHT7_2518_MONOMER.
- 2 H(+) + NADH(2-) + (5-hydroxyindol-3-yl)acetate ⇌ (5-hydroxyindol-3-yl)acetaldehyde + H2O + NAD(+) in the intracellular. 5-Hydroxyindoleacetaldehyde:NAD+ oxidoreductase (EC 1.2.1.3), encoded by VDIS_RS05605 [Vdis_1136] or MetaCyc_GHT7_1681_MONOMER.
- H(+) + (5-hydroxyindol-3-yl)acetate + hydrogen peroxide ⇌ (5-hydroxyindol-3-yl)acetaldehyde + H2O + dioxygen in the intracellular. 5-hydroxyindoleacetaldehyde:oxygen oxidoreductase (EC 1.2.3.1), encoded by VDIS_RS05605 [Vdis_1136].

Genes: VDIS_RS01255, VDIS_RS02690, VDIS_RS02695, VDIS_RS08210, VDIS_RS08720, VDIS_RS09680, VDIS_RS11065, VDIS_RS05605, MetaCyc_GHT7_1681_MONOMER, VDIS_RS01260, VDIS_RS09470, MetaCyc_GHT7_260_MONOMER, MetaCyc_GHT7_764_MONOMER, MetaCyc_GHT7_1251_MONOMER, MetaCyc_GHT7_1620_MONOMER, MetaCyc_GHT7_2233_MONOMER, VDIS_RS06275, MetaCyc_GHT7_2066_MONOMER, MetaCyc_GHT7_2518_MONOMER